One subsystem of Gut microbiome atlas model msp_1120, a genome-scale metabolic model of unclassified Roseburia (metagenomic species pangenome msp_1120): 7 reactions.
The model file names no subsystems; reactions are grouped by the subsystem or pathway that their identifiers have in BiGG, VMH, KEGG or MetaCyc, so a group may be only a fragment of its pathway.

- ATP + PRPP => PPi + Phosphoribosyl-ATP in the cytosol. 1-(5-Phospho-D-ribosyl)-ATP:pyrophosphate phosphoribosyl-transferase (EC 2.4.2.17), no gene assigned.
- H2O + Phosphoribosyl-ATP => PPi + Phosphoribosyl-AMP in the cytosol. Phosphoribosyl-ATP pyrophosphohydrolase (EC 3.6.1.31), no gene assigned.
- H2O + Phosphoribosyl-AMP <=> phosphoribosylformiminoaicar-phosphate in the cytosol. 1-(5-phospho-D-ribosyl)-AMP 1,6-hydrolase (EC 3.5.4.19), no gene assigned.
- phosphoribosylformiminoaicar-phosphate <=> phosphoribulosylformimino-AICAR-phosphate in the cytosol. N-(5'-Phospho-D-ribosylformimino)-5-amino-1- (EC 5.3.1.16), no gene assigned.
- H2O + L-histidinol-phosphate => Phosphate + H+ + L-Histidinol in the cytosol. L-Histidinol-phosphate phosphohydrolase (EC 3.1.3.15), no gene assigned.
- 2-Oxoglutarate + L-histidinol-phosphate <=> L-Glutamate + imidazole acetol-phosphate in the cytosol. 5-Amino-2-oxopentanoate:2-oxoglutarate aminotransferase (EC 2.6.1.9), no gene assigned.
- H2O + NAD + Imidazole acetaldehyde => NADH + 2 H+ + 4-Imidazoleacetate in the cytosol. Imidazole acetaldehyde:NAD+ oxidoreductase (EC 1.2.1.3), no gene assigned.

Subsystem: Histidine metabolism